Organism: Agromyces mariniharenae. Proteins placed by automatic annotation (unreviewed entries).

Sub-pathway: UDP from UMP (UMPK route)
Step 1 of 1: UMP kinase (EC 2.7.4.22). Genes: pyrH (FYC51_15930, A0A5S4UZZ4)
  UMP + ATP = UDP + ADP [RHEA:24400]

Sub-pathway: CTP from UDP
Step 2 of 2: CTP synthase (glutamine hydrolyzing) (EC 6.3.4.2). Genes: pyrG (FYC51_18995, A0A5S4UXJ6)
  UTP + L-glutamine + ATP + H2O = CTP + L-glutamate + ADP + phosphate + 2 H(+) [RHEA:26426]
  UTP + NH4(+) + ATP = CTP + ADP + phosphate + 2 H(+) [RHEA:16597]
  L-glutamine + H2O = L-glutamate + NH4(+) [RHEA:15889]

Pathway: CTP biosynthesis via de novo pathway (pyrimidine metabolism) in Agromyces mariniharenae.
